Pathway: Valine, leucine and isoleucine biosynthesis - Xenorhabdus doucetiae
KEGG pathway xdo00290
Organism: Xenorhabdus doucetiae (Prokaryotes > Bacteria > Enterobacteria > Xenorhabdus)
Genes are placed on KEGG's reference pathway by orthology. The organism may not use every step.
Class: Metabolism > Amino acid metabolism

Valine/isoleucine biosynthesis, pyruvate => valine / 2-oxobutanoate => isoleucine (module M00019, complete in this genome):
(1) Pyruvate => (S)-2-Acetolactate. (S)-2-Acetolactate + CO2 <=> 2 Pyruvate (R00226, EC 2.2.1.6). Catalysed by acetolactate synthase I/II/III large subunit: ilvG (XDD1_0329), ilvI (XDD1_3030); acetolactate synthase I/III small subunit: ilvH (XDD1_3029); acetolactate synthase II small subunit: ilvM (XDD1_0330).
(2) (S)-2-Acetolactate <=> 3-Hydroxy-3-methyl-2-oxobutanoic acid (R05071, EC 1.1.1.86). Catalysed by ketol-acid reductoisomerase: ilvC (XDD1_0338).
(3) 3-Hydroxy-3-methyl-2-oxobutanoic acid <=> (R)-2,3-Dihydroxy-3-methylbutanoate. (R)-2,3-Dihydroxy-3-methylbutanoate + NADP+ <=> 3-Hydroxy-3-methyl-2-oxobutanoic acid + NADPH + H+ (R04440, EC 1.1.1.86). Catalysed by ketol-acid reductoisomerase: ilvC.
  Alternative to steps 2-3: (S)-2-Acetolactate => (R)-2,3-Dihydroxy-3-methylbutanoate. (R)-2,3-Dihydroxy-3-methylbutanoate + NADP+ <=> (S)-2-Acetolactate + NADPH + H+ (R04439, EC 1.1.1.86). Catalysed by ketol-acid reductoisomerase: ilvC.
(4) (R)-2,3-Dihydroxy-3-methylbutanoate => 3-Methyl-2-oxobutanoic acid. (R)-2,3-Dihydroxy-3-methylbutanoate <=> 3-Methyl-2-oxobutanoic acid + H2O (R04441, EC 4.2.1.9). Catalysed by dihydroxy-acid dehydratase: ilvD (XDD1_0332).
(5) 3-Methyl-2-oxobutanoic acid => L-Valine. L-Valine + 2-Oxoglutarate <=> 3-Methyl-2-oxobutanoic acid + L-Glutamate (R01214, EC 2.6.1.42). Catalysed by branched-chain amino acid aminotransferase: ilvE (XDD1_0331).
(6) New starting compound: 2-Oxobutanoate => (S)-2-Aceto-2-hydroxybutanoate. Pyruvate + 2-Oxobutanoate <=> (S)-2-Aceto-2-hydroxybutanoate + CO2 (R08648, EC 2.2.1.6). Catalysed by acetolactate synthase I/II/III large subunit: ilvG, ilvI; acetolactate synthase I/III small subunit: ilvH; acetolactate synthase II small subunit: ilvM.
(7) (S)-2-Aceto-2-hydroxybutanoate <=> (R)-3-Hydroxy-3-methyl-2-oxopentanoate (R05069, EC 1.1.1.86). Catalysed by ketol-acid reductoisomerase: ilvC.
(8) (R)-3-Hydroxy-3-methyl-2-oxopentanoate <=> (R)-2,3-Dihydroxy-3-methylpentanoate. (R)-2,3-Dihydroxy-3-methylpentanoate + NADP+ <=> (R)-3-Hydroxy-3-methyl-2-oxopentanoate + NADPH + H+ (R05068, EC 1.1.1.86). Catalysed by ketol-acid reductoisomerase: ilvC.
(9) (R)-2,3-Dihydroxy-3-methylpentanoate => (S)-3-Methyl-2-oxopentanoic acid. (R)-2,3-Dihydroxy-3-methylpentanoate <=> (S)-3-Methyl-2-oxopentanoic acid + H2O (R05070, EC 4.2.1.9). Catalysed by dihydroxy-acid dehydratase: ilvD.
(10) (S)-3-Methyl-2-oxopentanoic acid => L-Isoleucine. L-Isoleucine + 2-Oxoglutarate <=> (S)-3-Methyl-2-oxopentanoic acid + L-Glutamate (R02199, EC 2.6.1.42). Catalysed by branched-chain amino acid aminotransferase: ilvE.

Leucine biosynthesis, 2-oxoisovalerate => 2-oxoisocaproate (module M00432, complete in this genome):
(1) 3-Methyl-2-oxobutanoic acid + Acetyl-CoA => alpha-Isopropylmalate. alpha-Isopropylmalate + CoA <=> Acetyl-CoA + 3-Methyl-2-oxobutanoic acid + H2O (R01213, EC 2.3.3.13). Catalysed by 2-isopropylmalate synthase: leuA (XDD1_3033).
(2) alpha-Isopropylmalate <=> (2R,3S)-3-Isopropylmalate. alpha-Isopropylmalate <=> 2-Isopropylmaleate + H2O (R03968, EC 4.2.1.33). Catalysed by 3-isopropylmalate/(R)-2-methylmalate dehydratase large subunit: IIL (XDD1_1145); 3-isopropylmalate/(R)-2-methylmalate dehydratase small subunit: leuD (XDD1_1146). Then: (2R,3S)-3-Isopropylmalate <=> 2-Isopropylmaleate + H2O (R04001, EC 4.2.1.33). Catalysed by 3-isopropylmalate/(R)-2-methylmalate dehydratase large subunit: IIL; 3-isopropylmalate/(R)-2-methylmalate dehydratase small subunit: leuD.
(3) (2R,3S)-3-Isopropylmalate => 4-Methyl-2-oxopentanoate. (2R,3S)-3-Isopropylmalate + NAD+ <=> (2S)-2-Isopropyl-3-oxosuccinate + NADH + H+ (R04426, EC 1.1.1.85). Catalysed by 3-isopropylmalate dehydrogenase: leuB (XDD1_3034). Then: 4-Methyl-2-oxopentanoate + CO2 <=> (2S)-2-Isopropyl-3-oxosuccinate (R01652). Non-enzymatic.

Isoleucine biosynthesis, pyruvate => 2-oxobutanoate (module M00535, partly present):
(1) Pyruvate => (R)-2-Methylmalate. Reaction R07399. No gene is listed for this step.
(2) (R)-2-Methylmalate => 2-Methylmaleate. (R)-2-Methylmalate <=> 2-Methylmaleate + H2O (R03896, EC 4.2.1.35). Catalysed by 3-isopropylmalate/(R)-2-methylmalate dehydratase large subunit: IIL; 3-isopropylmalate/(R)-2-methylmalate dehydratase small subunit: leuD.
(3) 2-Methylmaleate => D-erythro-3-Methylmalate. 2-Methylmaleate + H2O <=> D-erythro-3-Methylmalate (R03898, EC 4.2.1.35). Catalysed by 3-isopropylmalate/(R)-2-methylmalate dehydratase large subunit: IIL; 3-isopropylmalate/(R)-2-methylmalate dehydratase small subunit: leuD.
(4) D-erythro-3-Methylmalate => 2-Oxobutanoate. 2-Oxobutanoate + CO2 + NADH + H+ <=> D-erythro-3-Methylmalate + NAD+ (R00994, EC 1.1.1.85). Catalysed by 3-isopropylmalate dehydrogenase: leuB.

Further reactions:
  L-Threonine => 2-Oxobutanoate. L-Threonine <=> 2-Oxobutanoate + Ammonia (R00996, EC 4.3.1.19). Catalysed by threonine dehydratase: ilvA (XDD1_0333).
  3-Methyl-2-oxobutanoic acid <=> L-Valine. L-Valine + Pyruvate <=> 3-Methyl-2-oxobutanoic acid + L-Alanine (R01215, EC 2.6.1.66). Catalysed by valine--pyruvate aminotransferase: avtA (XDD1_3797); alanine-synthesizing transaminase: yfbQ (XDD1_2597).
  L-Leucine <=> 4-Methyl-2-oxopentanoate. L-Leucine + 2-Oxoglutarate <=> 4-Methyl-2-oxopentanoate + L-Glutamate (R01090, EC 2.6.1.42). Catalysed by branched-chain amino acid aminotransferase: ilvE.

Modules complete in this genome:
  Valine/isoleucine biosynthesis, pyruvate => valine / 2-oxobutanoate => isoleucine (M00019)
  Isoleucine biosynthesis, threonine => 2-oxobutanoate => isoleucine (M00570)
  Leucine biosynthesis, 2-oxoisovalerate => 2-oxoisocaproate (M00432)
